Organism: Capsicum annuum
Source: MapMan bin assignment (PLAZA 5.0)

Genes assigned to this bin (1):
- CAN.G8.29

MapMan bin: Cell cycle organisation > organellar DNA replication > DNA gyrase complex > subunit B
Identifier: 13.5.3.2
Parent bin: Cell cycle organisation > organellar DNA replication > DNA gyrase complex
